Methylglyoxal degradation in Ogataea arabinofermentans

Class: Secondary metabolite metabolism. Proteins placed by automatic annotation (unreviewed entries).

Sub-pathway: (R)-lactate from methylglyoxal
Step 2 of 2: hydroxyacylglutathione hydrolase (EC 3.1.2.6). Genes: CANARDRAFT_6006 (A0A1E4T6V3)
  an S-(2-hydroxyacyl)glutathione + H2O = a 2-hydroxy carboxylate + glutathione + H(+) [RHEA:21864]
